One subsystem of 2666183.42 (emmamglass/ProbioticsAndWomensHealth), a genome-scale metabolic model of Pseudomonas juntendi: 19 reactions and 23 genes.
The model file names no subsystems; reactions are grouped by the subsystem or pathway that their identifiers have in BiGG, VMH, KEGG or MetaCyc, so a group may be only a fragment of its pathway.
Identifiers like ppu:PP_0059 are KEGG genes, often of other species, which seem to stand in for this genome's matching genes.

reaction | equation | compartment | EC | gene rule | PMID
D-Glycero-Alpha-D-Manno-Heptose 1,7-Bisphosphate 7-Phosphohydrolase | (5R)-5-[(1R)-1-hydroxy-2-(phosphonatooxy)ethyl]-1-O-phosphonato-alpha-D-lyxopyranose + H2O <-> 1-O-phosphonato-D-glycero-alpha-D-manno-heptopyranose + Phosphate | cytosol | 3.1.3.83 | ppu:PP_0059 | -
Udp-2,3-Diacylglucosamine Pyrophosphatase | UDP-2,3-bis(3-hydroxytetradecanoyl)glucosamine + H2O -> Lipid X + 2 H+ + UMP | cytosol | 3.6.1.54 | ppf:Pput_2789 | -
Udp-2,3-Bis(3-Hydroxytetradecanoyl)Glucosamine:2,3-Bis-(3-Hydroxytetradecanoyl)-Alpha-D-Glucosaminyl-1-Phosphate 2,3-Bis(3-Hydroxytetradecanoyl)-Glucosaminyltransferase | UDP-2,3-bis(3-hydroxytetradecanoyl)glucosamine + Lipid X <-> Lipid A disaccharide + UDP | cytosol | 2.4.1.182 | ppf:Pput_4173 or bacc:BRDCF_p905 | -
Lipid-A 4'-Kinase | ATP + Lipid A disaccharide <-> Lipid IV(A) + ADP + H+ | cytosol | 2.7.1.130 | net:Neut_2110 or ppb:PPUBIRD1_3724 or paeu:BN889_03330 | -
Cmp-3-Deoxy-D-Manno-Oct-2-Ulosonate:Lipid Iva 3-Deoxy-D-Manno-Oct-2-Ulosonate Transferase | CMP-KDO + Lipid IV(A) <-> KDO-lipid IV(A) + CMP + H+ | cytosol | 2.4.99.12 | hhl:Halha_2401 or ppud:DW66_5159 | -
Atp:(Kdo)-Lipid Iva 3-Deoxy-Alpha-D-Manno-Oct-2-Ulopyranose 4-Phosphotransferase | KDO-lipid IV(A) + ATP <-> 4-O-Phospho-alpha-Kdo-(2->6)-lipid IVA + ADP + H+ | cytosol | 2.7.1.166 | gle:CJD39_05465 or pace:A6070_05095 | -
Cmp-3-Deoxy-D-Manno-Oct-2-Ulosonate:(Kdo)-Lipid Iva 3-Deoxy-D-Manno-Oct-2-Ulosonate Transferase | CMP-KDO + KDO-lipid IV(A) <-> kdo2-lipid iva + CMP + H+ | cytosol | 2.4.99.13 | hhl:Halha_2401 or ppud:DW66_5159 | -
LAUROYLACYLTRAN-RXN | kdo2-lipid iva + Dodecanoyl-ACP <-> Lauroyl-KDO2-lipid IV(A) + ACP | cytosol | 2.3.1.-, 2.3.1.241 | ppg:PputGB1_0079 or ppg:PputGB1_1327 | -
(R)-3-Hydroxytetradecanoly-[Acyl-Carrier-Protein]:Udp-N-Acetyl-Glucosamine 3-O-(3-Hydroxytetradecanoyl)Transferase | UDP-N-acetylglucosamine + H+ + HMA <-> UDP-3-O-(beta-hydroxymyristoyl)-N-acetylglucosamine + ACP | cytosol | 2.3.1.129 | ppg:PputGB1_1158 or gsu:GSU2264 | -
LpxC deacetylase | H2O + UDP-3-O-(beta-hydroxymyristoyl)-N-acetylglucosamine <-> Acetate + UDP-3-O-(beta-hydroxymyristoyl)-D-glucosamine | cytosol | 3.5.1.108 | ppt:PPS_4350 | -
(3R)-3-Hydroxymyristoyl-[Acyl-Carrier Protein]:Udp-3-O-[(3R)-3-Hydroxymyristoyl]-Alpha-D-Glucosamine N-Acetyltransferase | UDP-2,3-bis(3-hydroxytetradecanoyl)glucosamine + ACP <-> UDP-3-O-(beta-hydroxymyristoyl)-D-glucosamine + HMA | cytosol | 2.3.1.191 | ppg:PputGB1_1156 | -
2-Dehydro-3-deoxy-D-octonate-8-phosphate | D-Arabinose5-phosphate + H2O + Phosphoenolpyruvate -> 3-Deoxy-D-manno-octulosonate8-phosphate + Phosphate | cytosol | 2.5.1.55, 4.1.2.16 | ppu:PP_1807 | -
3-Deoxy-Manno-Octulosonate-8-Phosphatase | H2O + 3-Deoxy-D-manno-octulosonate8-phosphate -> Phosphate + KDO | cytosol | 3.1.3.45 | psv:PVLB_20340 | -
CTP:3-deoxy-D-manno-octulosonate cytidylyltransferase | KDO + CTP -> CMP-KDO + PPi + H+ | cytosol | 2.7.7.38 | lyj:FKV23_08795 or ppf:Pput_3812 | -
sedoheptulose 7-phosphate isomerase | Sedoheptulose7-phosphate <-> D-Glycero-D-manno-heptose7-phosphate | cytosol | 5.3.1.28 | ppf:Pput_4401 | -
D-glycero-D-manno-heptose 7-phosphate kinase | D-Glycero-D-manno-heptose7-phosphate + ATP <-> ADP + H+ + D-Glycero-D-manno-heptose1-7-bisphosphate | cytosol | 2.7.1.167 | ppg:PputGB1_4983 | -
D-Glycero-Beta-D-Manno-Heptose 1,7-Bisphosphate 7-Phosphohydrolase | D-Glycero-D-manno-heptose1-7-bisphosphate + H2O <-> D-Glycero-D-manno-heptose1-phosphate + Phosphate | cytosol | 3.1.3.82 | ppu:PP_0059 | -
D-glycero-D-manno-hepose 1-phosphate adenyltransferase | ATP + D-Glycero-D-manno-heptose1-phosphate -> ADP-D-glycero-D-manno-heptose + PPi | cytosol | 2.7.7.70 | ppg:PputGB1_4983 | -
D-glycero-alpha-D-manno-heptose 7-phosphate aldose-ketose-isomerase | Sedoheptulose7-phosphate <-> (5R)-5-[(1R)-1-hydroxy-2-(phosphonatooxy)ethyl]-alpha-D-lyxopyranose | cytosol | 5.3.1.28 | ppf:Pput_4401 | -

Genes: ppg:PputGB1_0079, ppg:PputGB1_1327, ppu:PP_0059, ppf:Pput_2789, ppf:Pput_4173, bacc:BRDCF_p905, ppg:PputGB1_1158, gsu:GSU2264, gle:CJD39_05465, pace:A6070_05095, net:Neut_2110, ppb:PPUBIRD1_3724, paeu:BN889_03330, ppu:PP_1807, ppg:PputGB1_1156, lyj:FKV23_08795, ppf:Pput_3812, ppg:PputGB1_4983, ppt:PPS_4350, hhl:Halha_2401, ppud:DW66_5159, ppf:Pput_4401, psv:PVLB_20340

Subsystem: Lipopolysaccharide biosynthesis